# Purine metabolism - Methanocalculus pumilus JCM 10627
KEGG pathway mpum00230
Organism: Methanocalculus pumilus JCM 10627
Projected from a reference pathway through KEGG orthologs, so not all of it need apply to this organism.
Only part of this genome's gene assignments is listed here.
Class: Metabolism > Nucleotide metabolism

Reactions
  2-(Formamido)-N1-(5'-phosphoribosyl)acetamidine => Aminoimidazole ribotide. ATP + 2-(Formamido)-N1-(5'-phosphoribosyl)acetamidine <=> ADP + Orthophosphate + Aminoimidazole ribotide (R04208, EC 6.3.3.1). Catalysed by phosphoribosylformylglycinamidine cyclo-ligase: purM (JCM10627_20750).
  Xanthosine 5'-phosphate => GMP. ATP + Xanthosine 5'-phosphate + Ammonia <=> AMP + Diphosphate + GMP (R01230, EC 6.3.5.2). Catalysed by GMP synthase (glutamine-hydrolysing): guaA (JCM10627_17820).
  Xanthosine 5'-phosphate => GMP. ATP + Xanthosine 5'-phosphate + L-Glutamine + H2O <=> AMP + Diphosphate + GMP + L-Glutamate (R01231, EC 6.3.5.2). Catalysed by GMP synthase (glutamine-hydrolysing): guaA.
